Terpenoid backbone biosynthesis - Candidatus Vallotiella hemipterorum
KEGG pathway vtr00900
Organism: Candidatus Vallotiella hemipterorum (Prokaryotes > Bacteria > Betaproteobacteria > Vallotiella)
Projected from a reference pathway through KEGG orthologs, so not all of it need apply to this organism.
Class: Metabolism > Metabolism of terpenoids and polyketides

Terpenoids, also known as isoprenoids, are a large class of natural products consisting of isoprene (C5) units. There are two biosynthetic pathways, the mevalonate pathway and the non-mevalonate pathway or the MEP/DOXP pathway, for the terpenoid building blocks: isopentenyl diphosphate (IPP) and dimethylallyl diphosphate (DMAPP). The action of prenyltransferases then generates higher-order building blocks: geranyl diphosphate (GPP), farsenyl diphosphate (FPP), and geranylgeranyl diphosphate (GGPP), which are the precursors of monoterpenoids (C10), sesquiterpenoids (C15), and diterpenoids (C20), respectively. Condensation of these building blocks gives rise to the precursors of sterols (C30) and carotenoids (C40). The MEP/DOXP pathway is absent in higher animals and fungi, but in green plants the MEP/DOXP and mevalonate pathways co-exist in separate cellular compartments. The MEP/DOXP pathway, operating in the plastids, is responsible for the formation of essential oil monoterpenes and linalyl acetate, some sesquiterpenes, diterpenes, and carotenoids and phytol. The mevalonate pathway, operating in the cytosol, gives rise to triterpenes, sterols, and most sesquiterpenes.

[C5 isoprenoid biosynthesis, non-mevalonate pathway (module M00096, partly present)]
Step 1: D-Glyceraldehyde 3-phosphate + Pyruvate <=> 1-Deoxy-D-xylulose 5-phosphate. Pyruvate + D-Glyceraldehyde 3-phosphate <=> 1-Deoxy-D-xylulose 5-phosphate + CO2 (R05636, EC 2.2.1.7). Catalysed by 1-deoxy-D-xylulose-5-phosphate synthase: dxs (MYVALT_C_00230).
Step 2: 1-Deoxy-D-xylulose 5-phosphate => 2-C-Methyl-D-erythritol 4-phosphate. 2-C-Methyl-D-erythritol 4-phosphate + NADP+ <=> 1-Deoxy-D-xylulose 5-phosphate + NADPH + H+ (R05688, EC 1.1.1.267). Catalysed by 1-deoxy-D-xylulose-5-phosphate reductoisomerase: dxr (MYVALT_F_03120).
Step 3: 2-C-Methyl-D-erythritol 4-phosphate => 4-(Cytidine 5'-diphospho)-2-C-methyl-D-erythritol. 2-C-Methyl-D-erythritol 4-phosphate + CTP <=> 4-(Cytidine 5'-diphospho)-2-C-methyl-D-erythritol + Diphosphate (R05633, EC 2.7.7.60). Catalysed by 2-C-methyl-D-erythritol 4-phosphate cytidylyltransferase: ispD (MYVALT_F_02800).
Step 4: 4-(Cytidine 5'-diphospho)-2-C-methyl-D-erythritol => 2-Phospho-4-(cytidine 5'-diphospho)-2-C-methyl-D-erythritol. 4-(Cytidine 5'-diphospho)-2-C-methyl-D-erythritol + ATP <=> 2-Phospho-4-(cytidine 5'-diphospho)-2-C-methyl-D-erythritol + ADP (R05634, EC 2.7.1.148). Catalysed by 4-diphosphocytidyl-2-C-methyl-D-erythritol kinase: ispE (MYVALT_G_01130).
Step 5: 2-Phospho-4-(cytidine 5'-diphospho)-2-C-methyl-D-erythritol => 2-C-Methyl-D-erythritol 2,4-cyclodiphosphate. 2-Phospho-4-(cytidine 5'-diphospho)-2-C-methyl-D-erythritol <=> 2-C-Methyl-D-erythritol 2,4-cyclodiphosphate + CMP (R05637, EC 4.6.1.12). Catalysed by 2-C-methyl-D-erythritol 2,4-cyclodiphosphate synthase: ispF (MYVALT_F_02810).
Step 6: 2-C-Methyl-D-erythritol 2,4-cyclodiphosphate => 1-Hydroxy-2-methyl-2-butenyl 4-diphosphate. 2-C-Methyl-D-erythritol 2,4-cyclodiphosphate + 2 Reduced ferredoxin <=> 1-Hydroxy-2-methyl-2-butenyl 4-diphosphate + H2O + 2 Oxidized ferredoxin (R08689, EC 1.17.7.1). Catalysed by (E)-4-hydroxy-3-methylbut-2-enyl-diphosphate synthase: ispG (MYVALT_F_03750). Alternatively: 1-Hydroxy-2-methyl-2-butenyl 4-diphosphate + H2O + Oxidized flavodoxin <=> 2-C-Methyl-D-erythritol 2,4-cyclodiphosphate + Reduced flavodoxin (R10859, EC 1.17.7.3). Catalysed by (E)-4-hydroxy-3-methylbut-2-enyl-diphosphate synthase: ispG.
Step 7: 1-Hydroxy-2-methyl-2-butenyl 4-diphosphate => Isopentenyl diphosphate. 1-Hydroxy-2-methyl-2-butenyl 4-diphosphate + 2 Reduced ferredoxin + 2 H+ <=> Isopentenyl diphosphate + 2 Oxidized ferredoxin + H2O (R05884, EC 1.17.7.4). Catalysed by 4-hydroxy-3-methylbut-2-en-1-yl diphosphate reductase: ispH2 (MYVALT_F_01230).
Step 8: Isopentenyl diphosphate <=> Dimethylallyl diphosphate. Reaction R01123. No gene is listed for this step.

[C10-C20 isoprenoid biosynthesis, bacteria (module M00364, partly present)]
Step 1: Dimethylallyl diphosphate + Isopentenyl diphosphate => Geranyl diphosphate. Dimethylallyl diphosphate + Isopentenyl diphosphate <=> Diphosphate + Geranyl diphosphate (R01658, EC 2.5.1.1). Catalysed by farnesyl diphosphate synthase: fppS (MYVALT_C_00220).
Step 2: Geranyl diphosphate + Isopentenyl diphosphate => trans,trans-Farnesyl diphosphate. Geranyl diphosphate + Isopentenyl diphosphate <=> Diphosphate + trans,trans-Farnesyl diphosphate (R02003, EC 2.5.1.10). Catalysed by farnesyl diphosphate synthase: fppS.
Step 3: trans,trans-Farnesyl diphosphate + Isopentenyl diphosphate => Geranylgeranyl diphosphate. Reaction R02061. No gene is listed for this step.

[Further reactions]
1-Hydroxy-2-methyl-2-butenyl 4-diphosphate => Dimethylallyl diphosphate. Dimethylallyl diphosphate + 2 Oxidized ferredoxin + H2O <=> 1-Hydroxy-2-methyl-2-butenyl 4-diphosphate + 2 Reduced ferredoxin + 2 H+ (R08210, EC 1.17.7.4). Catalysed by 4-hydroxy-3-methylbut-2-en-1-yl diphosphate reductase: ispH2.
trans,trans-Farnesyl diphosphate => di-trans,poly-cis-Undecaprenyl diphosphate. trans,trans-Farnesyl diphosphate + 8 Isopentenyl diphosphate <=> di-trans,poly-cis-Undecaprenyl diphosphate + 8 Diphosphate (R06447, EC 2.5.1.31). Catalysed by undecaprenyl diphosphate synthase: uppS (MYVALT_F_03140).

[Compounds on the reference map, across all species]
Pyruvate; Acetyl-CoA; D-Glyceraldehyde 3-phosphate; Isopentenyl diphosphate; Dimethylallyl diphosphate; Acetoacetyl-CoA; Geranyl diphosphate; Geranylgeranyl diphosphate; (S)-3-Hydroxy-3-methylglutaryl-CoA; (R)-Mevalonate; trans,trans-Farnesyl diphosphate; (R)-5-Phosphomevalonate; (2E,6E)-Farnesol; (R)-5-Diphosphomevalonate; all-trans-Hexaprenyl diphosphate; cis-1,4-Polyisoprene; 2-trans,6-trans-Farnesal; all-trans-Nonaprenyl diphosphate; all-trans-Octaprenyl diphosphate; all-trans-Heptaprenyl diphosphate; all-trans-Pentaprenyl diphosphate; Protein C-terminal S-farnesyl-L-cysteine; di-trans,poly-cis-Undecaprenyl diphosphate; Protein C-terminal S-farnesyl-L-cysteine methyl ester; Phytyl diphosphate; ditrans,polycis-Polyprenyl diphosphate; Polyprenol; 2-C-Methyl-D-erythritol 4-phosphate; 4-(Cytidine 5'-diphospho)-2-C-methyl-D-erythritol; 2-Phospho-4-(cytidine 5'-diphospho)-2-C-methyl-D-erythritol; 1-Deoxy-D-xylulose 5-phosphate; 2-C-Methyl-D-erythritol 2,4-cyclodiphosphate; 1-Hydroxy-2-methyl-2-butenyl 4-diphosphate; Isoprene; 2-cis,6-trans-Farnesyl diphosphate; all-trans-Decaprenyl diphosphate; trans,octacis-Decaprenyl diphosphate; Farnesylcysteine; 2-cis,6-cis-Farnesyl diphosphate; tritrans,heptacis-Undecaprenyl diphosphate; trans,polycis-Polyprenyl diphosphate; S-Farnesyl protein; trans,trans-Farnesyl phosphate; Isopentenyl phosphate; (R)-Mevalonate 3-phosphate; (R)-Mevalonate 3,5-bisphosphate; trans-Anhydromevalonate 5-phosphate

[Related pathways]
Glycolysis / Gluconeogenesis; Cysteine and methionine metabolism; Carotenoid biosynthesis
